Pathway: Peroxisome - Pseudomonas kurunegalensis
KEGG pathway pkk04146
Organism: Pseudomonas kurunegalensis (Prokaryotes > Bacteria > other Gammaproteobacteria > Pseudomonas)
Genes are placed on KEGG's reference pathway by orthology. The organism may not use every step.
Class: Cellular Processes > Transport and catabolism

Peroxisomes are essential organelles that play a key role in redox signalling and lipid homeostasis. They contribute to many crucial metabolic processes such as fatty acid oxidation, biosynthesis of ether lipids and free radical detoxification. The biogenesis of peroxisomes starts with the early peroxins PEX3, PEX16 and PEX19 and proceeds via several steps. The import of membrane proteins into peroxisomes needs PEX19 for recognition, targeting and insertion via docking at PEX3. Matrix proteins in the cytosol are recognized by peroxisomal targeting signals (PTS) and transported to the docking complex at the peroxisomal membrane. Peroxisomes' deficiencies lead to severe and often fatal inherited peroxisomal disorders (PD). PDs are usually classified in two groups. The first group is disorders of peroxisome biogenesis which include Zellweger syndrome, and the second group is single peroxisomal enzyme deficiencies.

Genes
fadD1 (QQ992_20935): long-chain-fatty-acid--CoA ligase FadD1 [K01897; EC 6.2.1.3]
fadD2 (QQ992_20940): long-chain-fatty-acid--CoA ligase FadD2 [K01897; EC 6.2.1.3]
nudC (QQ992_18610): NAD(+) diphosphatase [K03426; EC 3.6.1.22]
icd (QQ992_18550): NADP-dependent isocitrate dehydrogenase [K00031; EC 1.1.1.42]
QQ992_18555: NADP-dependent isocitrate dehydrogenase [K00031; EC 1.1.1.42]
QQ992_11550: hydroxymethylglutaryl-CoA lyase [K01640; EC 4.1.3.4]
QQ992_12360: hydroxymethylglutaryl-CoA lyase [K01640; EC 4.1.3.4]
QQ992_15185: hydroxymethylglutaryl-CoA lyase [K01640; EC 4.1.3.4]
katE (QQ992_00345): catalase HPII [K03781; EC 1.11.1.6]
QQ992_02715: catalase [K03781; EC 1.11.1.6]
QQ992_14235: catalase family peroxidase [K03781; EC 1.11.1.6]
QQ992_17375: catalase family peroxidase [K03781; EC 1.11.1.6]
QQ992_05000: superoxide dismutase [K04564; EC 1.15.1.1]
QQ992_23145: Fe-Mn family superoxide dismutase [K04564; EC 1.15.1.1]
